Phaeobacter gallaeciensis P128
==============================

Carbohydrate-active enzymes of this genome, by CAZy family (locus or protein name [GenBank protein]).
Taxonomy ID: 60890
Lineage: cellular organisms; Bacteria; Pseudomonadati; Pseudomonadota; Alphaproteobacteria; Rhodobacterales; Roseobacteraceae; Phaeobacter
Glycoside Hydrolases (GH) in 27 proteins; GlycosylTransferases (GT) in 54 proteins; Carbohydrate Esterases (CE) in 4 proteins; Carbohydrate-Binding Modules (CBM) in 4 proteins

GH1
  PhaeoP128_02552 (BglA) [ATF23273.1]
GH3
  PhaeoP128_02219 [ATF22950.1]
GH13
  PhaeoP128_02547 (AglA) [ATF23268.1]
GH16
  PhaeoP128_03591 [ATF24289.1]
GH18+CE4+GT2
  PhaeoP128_00119 [ATF20900.1]
GH23
  PhaeoP128_01907 [ATF22644.1]
  PhaeoP128_01510 [ATF22255.1]
  PhaeoP128_00587 [ATF21356.1]
  PhaeoP128_03867 [ATF24564.1]
  PhaeoP128_03872 [ATF24569.1]
  PhaeoP128_02734 [ATF23452.1]
GH24
  PhaeoP128_00471 (RrrD) [ATF21241.1]
GH25
  PhaeoP128_00421 [ATF21193.1]
GH36
  PhaeoP128_02598 [ATF23318.1]
GH42
  PhaeoP128_02604 (BgaB) [ATF23324.1]
GH102
  PhaeoP128_03455 [ATF24157.1]
GH103
  PhaeoP128_00203 [ATF20981.1]
  PhaeoP128_02073 [ATF22806.1]
  PhaeoP128_03580 [ATF24278.1]
  PhaeoP128_03664 [ATF24362.1]
  PhaeoP128_03652 [ATF24350.1]
GH108
  PhaeoP128_01350 [ATF22096.1]
  PhaeoP128_01621 [ATF22364.1]
GH186
  PhaeoP128_02093 (MdoG) [ATF22826.1]
GH188
  PhaeoP128_02015 [ATF22749.1]
GHnc
  PhaeoP128_03256 [ATF23962.1]
  PhaeoP128_03504 [ATF24205.1]
GT1
  PhaeoP128_02923 [ATF23639.1]
  PhaeoP128_02927 [ATF23643.1]
GT2
  PhaeoP128_03593 [ATF24291.1]
  PhaeoP128_03598 [ATF24296.1]
  PhaeoP128_03143 [ATF23856.1]
  PhaeoP128_04141 [ATF24837.1]
  PhaeoP128_02815 [ATF23533.1]
  PhaeoP128_04147 [ATF24843.1]
  PhaeoP128_02843 [ATF23561.1]
  PhaeoP128_00694 [ATF21457.1]
  PhaeoP128_02811 [ATF23529.1]
  PhaeoP128_01673 [ATF22414.1]
  PhaeoP128_02820 [ATF23538.1]
  PhaeoP128_02094 (MdoH) [ATF22827.1]
  PhaeoP128_02810 [ATF23528.1]
  PhaeoP128_02683 [ATF23401.1]
  PhaeoP128_03599 [ATF24297.1]
  PhaeoP128_03594 [ATF24292.1]
GT4
  PhaeoP128_04148 [ATF24844.1]
  PhaeoP128_02821 [ATF23539.1]
  PhaeoP128_02319 (LpcC) [ATF23050.1]
  PhaeoP128_02924 (WcaL) [ATF23640.1]
  PhaeoP128_04178 [ATF24873.1]
  PhaeoP128_02925 [ATF23641.1]
GT11
  PhaeoP128_03231 [ATF23937.1]
GT14
  PhaeoP128_00531 [ATF21300.1]
  PhaeoP128_03529 [ATF24230.1]
GT19
  PhaeoP128_01887 (LpxB) [ATF22624.1]
GT25
  PhaeoP128_03226 [ATF23932.1]
GT26
  PhaeoP128_02812 [ATF23530.1]
GT28
  PhaeoP128_02376 (MurG) [ATF23107.1]
GT30
  PhaeoP128_03275 [ATF23981.1]
  PhaeoP128_02318 [ATF23049.1]
GT32+GTnc
  PhaeoP128_01098 [ATF21852.1]
GT41
  PhaeoP128_01571 [ATF22316.1]
  PhaeoP128_01776 [ATF22514.1]
  PhaeoP128_00257 [ATF21034.1]
GT51
  PhaeoP128_00544 [ATF21313.1]
  PhaeoP128_00061 [ATF20842.1]
  PhaeoP128_01298 (MrcA) [ATF22044.1]
  PhaeoP128_03545 [ATF24244.1]
GT107+GT107
  PhaeoP128_02448 (KpsC) [ATF23173.1]
GT119
  PhaeoP128_00827 (MrdB) [ATF21589.1]
  PhaeoP128_02377 (FtsW) [ATF23108.1]
GTnc
  PhaeoP128_03379 [ATF24081.1]
  PhaeoP128_02244 [ATF22975.1]
  PhaeoP128_03600 [ATF24298.1]
  PhaeoP128_01097 [ATF21851.1]
  PhaeoP128_00958 (fragment) [ATF21713.1]
  PhaeoP128_03528 [ATF24229.1]
  PhaeoP128_02145 [ATF22878.1]
  PhaeoP128_03784 [ATF24481.1]
CE4
  PhaeoP128_02803 [ATF23521.1]
CE9
  PhaeoP128_00690 (NagA) [ATF21453.1]
CE11
  PhaeoP128_02367 (LpxC) [ATF23098.1]
CBM50
  PhaeoP128_00009 [ATF20796.1]
  PhaeoP128_01468 [ATF22214.1]
  PhaeoP128_00010 [ATF20797.1]
CBM50+CBM50
  PhaeoP128_02262 [ATF22993.1]